S-methyl-5-thio-alpha-D-ribose 1-phosphate degradation I in Schizocladia ischiensis
Subsystem of phaeogem Schizocladia ischiensis, a genome-scale metabolic model of Schizocladia ischiensis. It holds 4 reactions and 13 genes.

1. 5-Methylthio-5-deoxy-D-ribose-1-phosphate ketol-isomerase (5.3.1.23-RXN)
   S-methyl-5-thio-α-D-ribose 1-phosphate <=> S-methyl-5-thio-D-ribulose 1-phosphate  (cytosol)
   Genes: (S_ischiensis_contig27_8381_1) or (S_ischiensis_contig6_16321_1)

2. S-Methyl-5-thio-D-ribulose-1-phosphate hydro-lyase (R145-RXN)
   S-methyl-5-thio-D-ribulose 1-phosphate => H2O + 5-(methylsulfanyl)-2,3-dioxopentyl 1-phosphate  (cytosol)
   Genes: S_ischiensis_contig4_12257_1

3. 1,2-dihydroxy-5-(methylthio)pent-1-en-3-one:oxygen oxidoreductase (R147-RXN)
   1,2-dihydroxy-5-(methylsulfanyl)pent-1-en-3-one + dioxygen => H+ + 4-(methylsulfanyl)-2-oxobutanoate + formate  (cytosol)
   Genes: (S_ischiensis_contig4_12257_1) or (S_ischiensis_contig1_417_1) or (S_ischiensis_contig80_19815_1 and S_ischiensis_contig97_21138_1)

4. 2-Oxoglutaramate amidohydrolase (RXN-13072)
   2-oxoglutaramate + H2O => 2-oxoglutarate + ammonium  (cytosol)
   Genes: (S_ischiensis_contig1_216_1) or (S_ischiensis_contig15_3778_1) or (S_ischiensis_contig7_18019_1) or (S_ischiensis_contig27_8372_1) or (S_ischiensis_contig27_8373_1) or (S_ischiensis_contig7_18019_1 and S_ischiensis_contig7_18018_1) or (S_ischiensis_contig27_8371_1) or (S_ischiensis_contig27_8371_1 and S_ischiensis_contig27_8373_1)

Genes: S_ischiensis_contig27_8381_1, S_ischiensis_contig6_16321_1, S_ischiensis_contig4_12257_1, S_ischiensis_contig1_417_1, S_ischiensis_contig80_19815_1, S_ischiensis_contig97_21138_1, S_ischiensis_contig1_216_1, S_ischiensis_contig15_3778_1, S_ischiensis_contig7_18019_1, S_ischiensis_contig27_8372_1, S_ischiensis_contig27_8373_1, S_ischiensis_contig7_18018_1, S_ischiensis_contig27_8371_1